Organism: Chenopodium quinoa
Source: MapMan bin assignment (PLAZA 5.0)

Genes assigned to this bin (2):
- LOC110701047 (V-type proton ATPase subunit H-like)
- LOC110736379 (V-type proton ATPase subunit H-like)

MapMan bin: Solute transport > primary active transport > V-type ATPase complex > peripheral V1 subcomplex > subunit H
Identifier: 24.1.1.2.8
Parent bin: Solute transport > primary active transport > V-type ATPase complex > peripheral V1 subcomplex
